Viral life cycle - HIV-1 - Leclercia pneumoniae
KEGG pathway lpnu03250
Organism: Leclercia pneumoniae (Prokaryotes > Bacteria > Enterobacteria > Leclercia)
Genes are placed on KEGG's reference pathway by orthology. The organism may not use every step.
Only part of this genome's gene assignments is listed here.
Class: Genetic Information Processing > Information processing in viruses

[Genes]
ppiA (KQ929_01270): peptidyl-prolyl cis-trans isomerase A (cyclophilin A) [K03767; EC 5.2.1.8]
